External stimuli response > pathogen > effector-triggered immunity (ETI) network > EDS1-PAD4/SAG101 signalling heterodimers > component PAD4
Beta vulgaris subsp. vulgaris, MapMan bin assignment (MapMan store resource 534)

Identifier: 26.9.2.4.2
Parent bin: External stimuli response > pathogen > effector-triggered immunity (ETI) network > EDS1-PAD4/SAG101 signalling heterodimers

Genes assigned to this bin (1):
- bv4_078650_rzmp
